Lipoprotein biosynthesis (diacylglyceryl transfer) in Candidatus Methylomirabilis limnetica

Class: Protein modification. Proteins placed by automatic annotation (unreviewed entries).

Member: phosphatidylglycerol--prolipoprotein diacylglyceryl transferase (EC 2.5.1.145). Genes: lgt (CLG94_09715, A0A2T4TWP3)
  L-cysteinyl-[prolipoprotein] + a 1,2-diacyl-sn-glycero-3-phospho-(1'-sn-glycerol) = an S-1,2-diacyl-sn-glyceryl-L-cysteinyl-[prolipoprotein] + sn-glycerol 1-phosphate + H(+) [RHEA:56712]
